Pyruvate fermentation to lactate in Cryobacterium mannosilyticum

Class: Fermentation. Proteins placed by automatic annotation (unreviewed entries).

Sub-pathway: (S)-lactate from pyruvate
Step 1 of 1: L-lactate dehydrogenase (EC 1.1.1.27). Genes: ldh (E3O32_05195, A0A4R8WE35)
  (S)-lactate + NAD(+) = pyruvate + NADH + H(+) [RHEA:23444]
